A KEGG organism pathway
Organism: Scophthalmus maximus (turbot) (Eukaryotes > Animals > Fishes > other Teleostei)
Genes are placed on KEGG's reference pathway by orthology. The organism may not use every step.

## Interactions and regulation (reference wiring, genes placed by orthology)
- Key: -> activation, -| inhibition, => induced expression, =| repressed expression, --- binding, -+- dissociation, ..> indirect effect, -/- lost interaction, ... state change.
- egf -> egfra/118291002 [EGFR]
- egfra/118291002 [EGFR] -> plcg1/plcg2/118317716 [PLCG1]; stat5a/118287490 [STAT5B]; crkl/crk/118300500 [CRK]; shc1 group (shc1, shc2, shc3, 118302184 [SHC4]) (phosphorylation)
- egfra/118291002 [EGFR] -> src/118309134 [SRC]; grb2b
- plcg1/plcg2/118317716 [PLCG1] is linked to camk2a group (camk2a, camk2b2, camk2d1, camk2d2, camk2b1, 118287871 [CAMK2]) via D-myo-Inositol 1,4,5-trisphosphate
- plcg1/plcg2/118317716 [PLCG1] is linked to prkcab group (prkcab, prkcaa, prkcg, 118288691 [PRKCB], 118312926 [PRKCB]) via Diacylglycerol
- src/118309134 [SRC] -> ptk2aa/118291873 [PTK2] (phosphorylation)
- crkl/crk/118300500 [CRK] -> abl1/abl2
- shc1 group -> grb2b
- grb2b -> sos2/118312651 [SOS]
- sos2/118312651 [SOS] -> hrasb/kras/zgc:55558
- hrasb/kras/zgc:55558 -> braf/raf1a/araf
- braf/raf1a/araf -> map2k1/map2k2b/map2k2a (phosphorylation)
- map2k1/map2k2b/map2k2a -> mapk3/mapk1 (phosphorylation)
- mapk3/mapk1 -> myca/mych/118311397 [MYC]; elk1 (phosphorylation)
- grb2b -> gab1/118283907 [GAB1]
- gab1/118283907 [GAB1] -> pik3cb group (pik3cb, pik3cd, pik3r1, pik3r2, pik3r3b, zgc:158659, 118311138 [PIK3CA_B_D], 118317994 [PIK3CA_B_D], 118311687 [PIK3R1_2_3], 118313435 [PIK3R1_2_3], 118318227 [PIK3R1_2_3])
- pik3cb group is linked to akt3a group (akt3a, akt1, akt2, akt3b, 118300732 [AKT]) via Phosphatidylinositol-3,4,5-trisphosphate
- akt3a group -> mtor (phosphorylation)
- akt3a group -| gsk3ba; cdkn1bb/118290624 [CDKN1B]; cdkn1a/cdkn1d (phosphorylation)
- mtor -> rps6kb1b/rps6kb1a/118311972 [RPS6KB] (phosphorylation)
- mtor -| 118314401 [EIF4EBP1] (phosphorylation)
- egfra/118291002 [EGFR] -> plcg1/plcg2/118317716 [PLCG1]; cbl/cblb/118300625 [CBL]; stat5a/118287490 [STAT5B]; crkl/crk/118300500 [CRK] (phosphorylation)
- egfra/118291002 [EGFR] -> src/118309134 [SRC]; grb2b
- egfra/118291002 [EGFR] ..> nck1b
- nck1b -> pak1 group (pak1, pak2b, pak4, pak5, 118286072 [PAK2], 118301234 [PAK3], 118286590 [PAK6], 118290667 [PAK6])
- pak1 group ..> map2k4b/map2k4a/map2k7
- map2k4b/map2k4a/map2k7 -> mapk8a group (mapk8a, mapk10, mapk8b, mapk9) (phosphorylation)
- mapk8a group -> june/jun/118310771 [JUN]; elk1 (phosphorylation)
- tgfa -> egfra/118291002 [EGFR]
- btc -> egfra/118291002 [EGFR]; 118282767 [ERBB4]/118299130 [ERBB4]
- 118282767 [ERBB4]/118299130 [ERBB4] -> shc1 group (phosphorylation)
- 118282767 [ERBB4]/118299130 [ERBB4] -> grb2b; pik3cb group
- 118282767 [ERBB4]/118299130 [ERBB4] -> stat5a/118287490 [STAT5B] (phosphorylation)
- hbegfa -> egfra/118291002 [EGFR]; 118282767 [ERBB4]/118299130 [ERBB4]
- 118314537 [EREG] -> egfra/118291002 [EGFR]; 118282767 [ERBB4]/118299130 [ERBB4]
- erbb2 -> shc1 group (phosphorylation)
- erbb2 -> grb2b
- nrg2b/118300455 [NRG2] -> erbb3a/erbb3b; 118282767 [ERBB4]/118299130 [ERBB4]
- erbb3a/erbb3b -> pik3cb group
- the complex of erbb3a/erbb3b + erbb2 -> shc1 group (phosphorylation)
- the complex of erbb3a/erbb3b + erbb2 -> grb2b
- nrg3b/118283920 [NRG3] -> 118282767 [ERBB4]/118299130 [ERBB4]
- 118315794 [NRG4] -> 118282767 [ERBB4]/118299130 [ERBB4]
- the complex of 118282767 [ERBB4]/118299130 [ERBB4] + erbb2 -> shc1 group (phosphorylation)
- the complex of 118282767 [ERBB4]/118299130 [ERBB4] + erbb2 -> grb2b; pik3cb group

## Genes
- zgc:158659 (118283618): phosphatidylinositol 4,5-bisphosphate 3-kinase catalytic subunit alpha isoform [K00922; EC 2.7.1.153]
- pik3cb (118299147): phosphatidylinositol 4,5-bisphosphate 3-kinase catalytic subunit beta isoform isoform X1 [K00922; EC 2.7.1.153]
- 118311138: phosphatidylinositol 4,5-bisphosphate 3-kinase catalytic subunit alpha isoform [K00922; EC 2.7.1.153]
- pik3cd (118317506): phosphatidylinositol 4,5-bisphosphate 3-kinase catalytic subunit delta isoform [K00922; EC 2.7.1.153]
- 118317994: phosphatidylinositol 4,5-bisphosphate 3-kinase catalytic subunit alpha isoform [K00922; EC 2.7.1.153]
- plcg1 (118316467): 1-phosphatidylinositol 4,5-bisphosphate phosphodiesterase gamma-1 [K01116; EC 3.1.4.11]
- 118317716: 1-phosphatidylinositol 4,5-bisphosphate phosphodiesterase gamma-1-like isoform X1 [K01116; EC 3.1.4.11]
- pik3r1 (118284803): phosphatidylinositol 3-kinase regulatory subunit alpha isoform X1 [K02649]
- pik3r2 (118310786): phosphatidylinositol 3-kinase regulatory subunit beta [K02649]
- 118311687: phosphatidylinositol 3-kinase regulatory subunit gamma isoform X1 [K02649]
- 118313435: phosphatidylinositol 3-kinase regulatory subunit alpha-like [K02649]
- pik3r3b (118317729): phosphoinositide-3-kinase, regulatory subunit 3b (gamma) isoform X1 [K02649]
- 118318227: phosphatidylinositol 3-kinase regulatory subunit gamma-like isoform X1 [K02649]
- prkcab (118288352): protein kinase C alpha type isoform X1 [K02677; EC 2.7.11.13]
- prkcaa (118312253): protein kinase C, alpha, a isoform X1 [K02677; EC 2.7.11.13]
- hrasb (118315960): HRas proto-oncogene, GTPase b [K02833]
- gsk3ba (118320556): glycogen synthase kinase-3 beta isoform X1 [K03083; EC 2.7.11.26]
- sos2 (118286504): son of sevenless homolog 2 isoform X1 [K03099]
- 118312651: son of sevenless [K03099]
- egf (118319905): pro-epidermal growth factor isoform X1 [K04357]
- 118291002: melanoma receptor tyrosine-protein kinase-like isoform X1 [K04361; EC 2.7.10.1]
- egfra (118310623): epidermal growth factor receptor [K04361; EC 2.7.10.1]
- grb2b (118288575): growth factor receptor-bound protein 2b isoform X1 [K04364]
- braf (118286951): serine/threonine-protein kinase B-raf isoform X1 [K04365; EC 2.7.11.1]
- raf1a (118316902): raf-1 proto-oncogene, serine/threonine kinase a isoform X1 [K04366; EC 2.7.11.1]
- map2k1 (118314932): dual specificity mitogen-activated protein kinase kinase 1 [K04368; EC 2.7.12.2]
- map2k2b (118311178): dual specificity mitogen-activated protein kinase kinase 2b [K04369; EC 2.7.12.2]
- map2k2a (118318813): dual specificity mitogen-activated protein kinase kinase 2a [K04369; EC 2.7.12.2]
- mapk3 (118288438): mitogen-activated protein kinase 3 [K04371; EC 2.7.11.24]
- mapk1 (118313913): mitogen-activated protein kinase 1 [K04371; EC 2.7.11.24]
- elk1 (118317132): ETS domain-containing protein Elk-1 isoform X1 [K04375]
- myca (118287792): transcriptional regulator Myc-A isoform X1 [K04377]
- mych (118308779): myelocytomatosis oncogene homolog isoform X1 [K04377]
- 118311397: transcriptional regulator Myc-B-like isoform X1 [K04377]
- pak1 (118299566): serine/threonine-protein kinase PAK 1 isoform X1 [K04409; EC 2.7.11.1]
- 118286072: serine/threonine-protein kinase PAK 2 [K04410; EC 2.7.11.1]
- pak2b (118318287): serine/threonine-protein kinase PAK 2b [K04410; EC 2.7.11.1]
- map2k4b (118286964): dual specificity mitogen-activated protein kinase kinase 4b isoform X1 [K04430; EC 2.7.12.2]
- map2k4a (118289134): dual specificity mitogen-activated protein kinase kinase 4a isoform X1 [K04430; EC 2.7.12.2]
- map2k7 (118311946): dual specificity mitogen-activated protein kinase kinase 7 isoform X1 [K04431; EC 2.7.12.2]
- crkl (118285596): crk-like protein [K04438]
- crk (118299667): adapter molecule crk [K04438]
- 118300500: C-crk adapter molecule crk [K04438]
- mapk8a (118283666): mitogen-activated protein kinase 8 isoform X1 [K04440; EC 2.7.11.24]
- mapk10 (118284873): mitogen-activated protein kinase 10 isoform X1 [K04440; EC 2.7.11.24]
- mapk8b (118287284): LOW QUALITY PROTEIN: mitogen-activated protein kinase 8 [K04440; EC 2.7.11.24]
- mapk9 (118319561): mitogen-activated protein kinase 9 isoform X1 [K04440; EC 2.7.11.24]
- june (118285340): junE proto-oncogene, AP-1 transcription factor subunit [K04448]
- 118310771: transcription factor Jun-like [K04448]
- jun (118317957): transcription factor AP-1 [K04448]
- akt3a (118283369): RAC-gamma serine/threonine-protein kinase isoform X1 [K04456; EC 2.7.11.1]
- akt1 (118285885): RAC-alpha serine/threonine-protein kinase isoform X1 [K04456; EC 2.7.11.1]
- akt2 (118299293): RAC-beta serine/threonine-protein kinase [K04456; EC 2.7.11.1]
- 118300732: RAC-beta serine/threonine-protein kinase [K04456; EC 2.7.11.1]
- akt3b (118312142): RAC-gamma serine/threonine-protein kinase isoform X1 [K04456; EC 2.7.11.1]
- 118287871: calcium/calmodulin-dependent protein kinase type II subunit gamma isoform X1 [K04515; EC 2.7.11.17]
- camk2a (118300940): calcium/calmodulin-dependent protein kinase type II subunit alpha isoform X1 [K04515; EC 2.7.11.17]
- camk2b2 (118301077): calcium/calmodulin-dependent protein kinase type II subunit beta isoform X1 [K04515; EC 2.7.11.17]
- camk2d1 (118301123): calcium/calmodulin-dependent protein kinase type II delta 1 chain isoform X1 [K04515; EC 2.7.11.17]
- camk2d2 (118313122): calcium/calmodulin-dependent protein kinase type II delta 2 chain isoform X1 [K04515; EC 2.7.11.17]
- camk2b1 (118313654): calcium/calmodulin-dependent protein kinase (CaM kinase) II beta 1 isoform X2 [K04515; EC 2.7.11.17]
- rps6kb1b (118299590): ribosomal protein S6 kinase beta-1 [K04688; EC 2.7.11.1]
- rps6kb1a (118300772): ribosomal protein S6 kinase beta-1 isoform X1 [K04688; EC 2.7.11.1]
- 118311972: ribosomal protein S6 kinase beta-2 [K04688; EC 2.7.11.1]
- cbl (118298997): E3 ubiquitin-protein ligase CBL [K04707; EC 2.3.2.27]
- 118300625: E3 ubiquitin-protein ligase CBL-like isoform X1 [K04707; EC 2.3.2.27]
- erbb2 (118287647): receptor tyrosine-protein kinase erbB-2 isoform X1 [K05083; EC 2.7.10.1]
- erbb3a (118309435): receptor tyrosine-protein kinase erbB-3a [K05084; EC 2.7.10.1]
- erbb3b (118316958): receptor tyrosine-protein kinase erbB-3b [K05084; EC 2.7.10.1]
- 118282767: receptor tyrosine-protein kinase erbB-4-like isoform X1 [K05085; EC 2.7.10.1]
- 118299130: receptor tyrosine-protein kinase erbB-4-like isoform X1 [K05085; EC 2.7.10.1]
- 118300455: pro-neuregulin-2, membrane-bound isoform isoform X3 [K05456]
- nrg2b (118318970): neuregulin 2b isoform X1 [K05456]
- 118283920: pro-neuregulin-3, membrane-bound isoform isoform X1 [K05457]
- nrg3b (118288035): pro-neuregulin-3, membrane-bound isoform [K05457]
- 118315794: pro-neuregulin-4, membrane-bound isoform-like [K05458]
- 118309134: proto-oncogene tyrosine-protein kinase Src-like isoform X1 [K05704; EC 2.7.10.2]
- src (118317056): proto-oncogene tyrosine-protein kinase Src isoform X1 [K05704; EC 2.7.10.2]
- ptk2aa (118291845): protein tyrosine kinase 2aa isoform X1 [K05725; EC 2.7.10.2]
- 118291873: focal adhesion kinase 1-like isoform X9 [K05725; EC 2.7.10.2]
- 118301234: serine/threonine-protein kinase PAK 3 isoform X1 [K05733; EC 2.7.11.1]
- pak4 (118299742): serine/threonine-protein kinase PAK 4 [K05734; EC 2.7.11.1]
- 118286590: serine/threonine-protein kinase PAK 6 [K05735; EC 2.7.11.1]
- 118290667: serine/threonine-protein kinase PAK 6-like [K05735; EC 2.7.11.1]
- pak5 (118289895): serine/threonine-protein kinase PAK 5 isoform X1 [K05736; EC 2.7.11.1]
- plcg2 (118315330): 1-phosphatidylinositol 4,5-bisphosphate phosphodiesterase gamma-2 isoform X1 [K05859; EC 3.1.4.11]
- shc1 (118309118): SHC-transforming protein 1 [K06279]
- abl1 (118284470): tyrosine-protein kinase ABL1 isoform X1 [K06619; EC 2.7.10.2]
- 118290624: cyclin-dependent kinase inhibitor 1B [K06624]
- cdkn1bb (118314970): cyclin-dependent kinase inhibitor 1Bb [K06624]
- cdkn1a (118309289): cyclin-dependent kinase inhibitor 1 isoform X1 [K06625]
- cdkn1d (118319569): cyclin-dependent kinase inhibitor 1D isoform X1 [K06625]
- mtor (118316738): serine/threonine-protein kinase mTOR isoform X1 [K07203; EC 2.7.11.1]
- 118314401: eukaryotic translation initiation factor 4E-binding protein 2 [K07205]
- nck1b (118291176): NCK adaptor protein 1 [K07365]
- zgc:55558 (118288595): GTPase KRas [K07827]
- kras (118315197): GTPase KRas isoform X1 [K07827]
- hbegfa (118319795): heparin-binding EGF-like growth factor [K08523]
- tgfa (118310120): protransforming growth factor alpha [K08774]
- araf (118314403): serine/threonine-protein kinase A-Raf [K08845; EC 2.7.11.1]
- abl2 (118317946): tyrosine-protein kinase ABL2 isoform X1 [K08887; EC 2.7.10.2]
- 118283907: GRB2-associated-binding protein 1 [K09593]
- gab1 (118312292): GRB2-associated-binding protein 1 [K09593]
- btc (118285405): betacellulin [K09783]
- 118314537: proepiregulin-like [K09784]
- 118287490: signal transducer and activator of transcription 5B [K11224]
- stat5a (118289301): signal transducer and activator of transcription 5A isoform X1 [K11224]
- shc2 (118318508): SHC-transforming protein 2 [K17447]
- shc3 (118284822): SHC-transforming protein 3 [K17448]
- 118302184: SHC-transforming protein 4 [K17449]
- 118288691: protein kinase C beta type isoform X1 [K19662; EC 2.7.11.13]
- 118312926: protein kinase C beta type isoform X1 [K19662; EC 2.7.11.13]
- prkcg (118314827): protein kinase C alpha type [K19663; EC 2.7.11.13]
- cblb (118300153): E3 ubiquitin-protein ligase CBL-B-B isoform X1 [K22517; EC 2.3.2.27]

Name of this pathway: ErbB signaling pathway - Scophthalmus maximus (turbot)
KEGG pathway smau04012
Class: Environmental Information Processing > Signal transduction

The ErbB family of receptor tyrosine kinases (RTKs) couples binding of extracellular growth factor ligands to intracellular signaling pathways regulating diverse biologic responses, including proliferation, differentiation, cell motility, and survival. Ligand binding to the four closely related members of this RTK family -epidermal growth factor receptor (EGFR, also known as ErbB-1 or HER1), ErbB-2 (HER2), ErbB-3 (HER3), and ErbB-4 (HER4)-induces the formation of receptor homo- and heterodimers and the activation of the intrinsic kinase domain, resulting in phosphorylation on specific tyrosine residues (pY) within the cytoplasmic tail. Signaling effectors containing binding pockets for pY-containing peptides are recruited to activated receptors and induce the various signaling pathways. The Shc- and/or Grb2-activated mitogen-activated protein kinase (MAPK) pathway is a common target downstream of all ErbB receptors. Similarly, the phosphatidylinositol-3-kinase (PI-3K) pathway is directly or indirectly activated by most ErbBs. Several cytoplasmic docking proteins appear to be recruited by specific ErbB receptors and less exploited by others. These include the adaptors Crk, Nck, the phospholipase C gamma (PLCgamma), the intracellular tyrosine kinase Src, or the Cbl E3 ubiquitin protein ligase.
